Organism: Allocoleopsis franciscana PCC 7113, genome GCF_000317515.1 (Cyanobacteriota); 7 of 9 orthologous groups of one pathway present.

- NadB, Aspartate oxidase (COG0029; EC 1.4.3.16): MIC7113_RS22080 (WP_015184406.1, 578 aa)
- NadA, Quinolinate synthase (COG0379; EC 2.5.1.72): MIC7113_RS08230 (WP_015181713.1, 324 aa)
- NadC, Nicotinate-nucleotide pyrophosphorylase (COG0157; EC 2.4.2.19): MIC7113_RS12155 (WP_015182460.1, 297 aa)
- PncB, Nicotinate phosphoribosyltransferase (COG1488; EC 6.3.4.21): MIC7113_RS07495 (WP_015181573.1, 457 aa)
- NadD, Nicotinate mononucleotide adenylyltransferase (COG1057; EC 2.7.7.18): MIC7113_RS07500 (WP_015181574.1, 196 aa), MIC7113_RS10140 (WP_015182058.1, 221 aa)
- NadE, NAD+ synthase (COG0171; EC 6.3.1.5): MIC7113_RS23030 (WP_015184599.1, 586 aa)
- PncC, Nicotinamide mononucleotide deamidase (COG1546; EC 3.5.1.42): MIC7113_RS18615 (WP_015183720.1, 430 aa)
Not found in this genome: NadR (COG1056), NadR3 (COG3172)

Pathway or system: NAD biosynthesis.
